Vancomycin resistance - Leuconostoc gasicomitatum
KEGG pathway lgs01502
Organism: Leuconostoc gasicomitatum (Prokaryotes > Bacteria > Bacilli > Leuconostoc)
Projected from a reference pathway through KEGG orthologs, so not all of it need apply to this organism.
Class: Human Diseases > Drug resistance: antimicrobial

Vancomycin (VCM) is a glycopeptide antibiotic agent that inhibits the synthesis of peptidolgycan in the production of bacterial cell walls. It is active in most Gram-positive bacteria and acts by binding to the D-Ala-D-Ala C-terminus of pentapeptide, thus blocking the addition of subunits to the peptidoglycan backbone. The resistance to VCM was first described among enterococci in the late 1980s in Europe. Subsequently, vancomycin-resistant enteococci (VRE) have been observed in many countries. The genes encoding resistance are carried on plasmids that can tranfer themselves from cell to cell and on tranponsons that can jump from plamids to the chromosome. Up to now, at least six resistance operon types are characterized, namely VanA, VanB, VanC, VanD, VanE and VanG. The VanA and VanB operons are detected on plasmids or in the chromosome, whereas the rest are found in the chromosome. In addition, Streptomyces, which is non-pathogenic, non-glycopeptide-producing actinomycete, also shows high-level resistance to VCM. In Streptomyces, novel genes (vanK and vanJ) are characterized with no counterparts found in the resistance clusters of pathogenic bacteria. The expression of vancomycin resistance pathway is induced by the VanS-VanR two component system, and D-Ala-D-Lac or D-Ala-D-Ser dipsipeptides are formed in place of D-Ala-D-Ala dipeptide. Thus, VCM cannot bind to pentadepsipeptide[D-Lac] or pentadepsipeptide[D-Ser]. The D-Ala-D-Lac variation shows high levels of resistance to VCM, especially in VanA type, wheras the D-Ala-D-Ser variation shows low levels of resistance. The modified pepidoglycan can interact with cross-linking enzymes (PBPs), thus cell wall is successfully formed.

## Genes
- ddl (LEGAS_0344): D-alanine--D-alanine ligase [K01921; EC 6.3.2.4]
- alr1 (LEGAS_0236): alanine racemase [K01775; EC 5.1.1.1]
- alr2 (LEGAS_1658): alanine racemase [K01775; EC 5.1.1.1]
- murF (LEGAS_1441): UDP-N-acetylmuramoyl-tripeptide--D-alanyl-D-alanine ligase [K01929; EC 6.3.2.10]
- mraY (LEGAS_1274): phospho-N-acetylmuramoyl-pentapeptide-transferase [K01000; EC 2.7.8.13]
- murG (LEGAS_1272): undecaprenyldiphospho-muramoylpentapeptide beta-N-acetylglucosaminyltransferase [K02563; EC 2.4.1.227]
- dacB (LEGAS_0373): serine-type D-Ala-D-Ala carboxypeptidase [K07260; EC 3.4.17.14]
- LEGAS_0594: Vancomycin B-type resistance protein vanW [K18346]
